Citrate cycle (TCA cycle) - Enterobacter chuandaensis
KEGG pathway echu00020
Organism: Enterobacter chuandaensis (Prokaryotes > Bacteria > Enterobacteria > Enterobacter)
The steps and any description are KEGG's general ones. This genome's genes are matched to them by orthology.
Only part of this genome's gene assignments is listed here.
Class: Metabolism > Carbohydrate metabolism

Citrate cycle (TCA cycle, Krebs cycle) (module M00009, complete in this genome)
1) Acetyl-CoA + Oxaloacetate <=> Citrate. Citrate + CoA <=> Acetyl-CoA + H2O + Oxaloacetate (R00351, EC 2.3.3.1). Catalysed by citrate synthase: RQP59_06675.
2) Citrate <=> Isocitrate. Citrate <=> cis-Aconitate + H2O (R01325, EC 4.2.1.3). Catalysed by aconitate hydratase 2 / 2-methylisocitrate dehydratase: acnB (RQP59_04270), acnB (RQP59_12440); aconitate hydratase A / 2-methylisocitrate dehydratase: acnA (RQP59_11790). Then: Isocitrate <=> cis-Aconitate + H2O (R01900, EC 4.2.1.3). Catalysed by aconitate hydratase 2 / 2-methylisocitrate dehydratase: acnB; aconitate hydratase A / 2-methylisocitrate dehydratase: acnA. Alternatively: Citrate <=> Isocitrate (R01324, EC 4.2.1.3). Catalysed by aconitate hydratase 2 / 2-methylisocitrate dehydratase: acnB; aconitate hydratase A / 2-methylisocitrate dehydratase: acnA.
3) Isocitrate => 2-Oxoglutarate. Isocitrate + NADP+ <=> Oxalosuccinate + NADPH + H+ (R01899, EC 1.1.1.42). Catalysed by isocitrate dehydrogenase: icd (RQP59_09095). Then: Oxalosuccinate <=> 2-Oxoglutarate + CO2 (R00268, EC 1.1.1.42). Catalysed by isocitrate dehydrogenase: icd. Alternatively: Isocitrate + NADP+ <=> 2-Oxoglutarate + CO2 + NADPH + H+ (R00267, EC 1.1.1.42). Catalysed by isocitrate dehydrogenase: icd.
4) 2-Oxoglutarate + Enzyme N6-(lipoyl)lysine => [Dihydrolipoyllysine-residue succinyltransferase] S-succinyldihydrolipoyllysine. 2-Oxoglutarate + Thiamin diphosphate <=> 3-Carboxy-1-hydroxypropyl-ThPP + CO2 (R00621, EC 1.2.4.2). Catalysed by 2-oxoglutarate dehydrogenase E1 component: sucA (RQP59_06700). Then: 3-Carboxy-1-hydroxypropyl-ThPP + Enzyme N6-(lipoyl)lysine <=> [Dihydrolipoyllysine-residue succinyltransferase] S-succinyldihydrolipoyllysine + Thiamin diphosphate (R03316, EC 1.2.4.2). Catalysed by 2-oxoglutarate dehydrogenase E1 component: sucA. Alternatively: 2-Oxoglutarate + Enzyme N6-(lipoyl)lysine <=> [Dihydrolipoyllysine-residue succinyltransferase] S-succinyldihydrolipoyllysine + CO2 (R01700, EC 1.2.4.2). Catalysed by 2-oxoglutarate dehydrogenase E1 component: sucA.
5) [Dihydrolipoyllysine-residue succinyltransferase] S-succinyldihydrolipoyllysine <=> Succinyl-CoA + Enzyme N6-(dihydrolipoyl)lysine. Succinyl-CoA + Enzyme N6-(dihydrolipoyl)lysine <=> CoA + [Dihydrolipoyllysine-residue succinyltransferase] S-succinyldihydrolipoyllysine (R02570, EC 2.3.1.61). Catalysed by 2-oxoglutarate dehydrogenase E2 component (dihydrolipoamide succinyltransferase): odhB (RQP59_06705).
6) Enzyme N6-(dihydrolipoyl)lysine <=> Enzyme N6-(lipoyl)lysine. Enzyme N6-(dihydrolipoyl)lysine + NAD+ <=> Enzyme N6-(lipoyl)lysine + NADH + H+ (R07618, EC 1.8.1.4). Catalysed by dihydrolipoyl dehydrogenase: lpdA (RQP59_04250).
7) Succinyl-CoA <=> Succinate. ATP + Succinate + CoA <=> ADP + Orthophosphate + Succinyl-CoA (R00405, EC 6.2.1.5). Catalysed by succinyl-CoA synthetase alpha subunit: sucD (RQP59_06715); succinyl-CoA synthetase beta subunit: sucC (RQP59_06710).
8) Succinate <=> Fumarate. Quinone + Succinate <=> Hydroquinone + Fumarate (R02164, EC 1.3.5.1). Catalysed by succinate dehydrogenase flavoprotein subunit: sdhA (RQP59_06690); succinate dehydrogenase iron-sulfur subunit: sdhB (RQP59_06695); succinate dehydrogenase cytochrome b subunit: sdhC (RQP59_06680); succinate dehydrogenase membrane anchor subunit: sdhD (RQP59_06685); succinate dehydrogenase flavoprotein subunit: frdA (RQP59_02305); succinate dehydrogenase iron-sulfur subunit: frdB (RQP59_02300); succinate dehydrogenase subunit C: frdC (RQP59_02295); succinate dehydrogenase subunit D: frdD (RQP59_02290).
9) Fumarate <=> (S)-Malate. (S)-Malate <=> Fumarate + H2O (R01082, EC 4.2.1.2). Catalysed by fumarate hydratase D: fumD (RQP59_09740); fumarate hydratase, class I: fumA (RQP59_10070), fumA (RQP59_14915); fumarate hydratase, class II: fumC (RQP59_10075).
10) (S)-Malate => Oxaloacetate. (S)-Malate + NAD+ <=> Oxaloacetate + NADH + H+ (R00342, EC 1.1.1.37). Catalysed by malate dehydrogenase: mdh (RQP59_21090). Alternatively: (S)-Malate + Quinone <=> Oxaloacetate + Hydroquinone (R00361, EC 1.1.5.4). Catalysed by malate dehydrogenase (quinone): mqo (RQP59_16300).

Pyruvate oxidation, pyruvate => acetyl-CoA (module M00307, complete in this genome)
1) Pyruvate + Thiamin diphosphate => 2-(alpha-Hydroxyethyl)thiamine diphosphate. Pyruvate + Thiamin diphosphate <=> 2-(alpha-Hydroxyethyl)thiamine diphosphate + CO2 (R00014, EC 1.2.4.1). Catalysed by pyruvate dehydrogenase E1 component: aceE (RQP59_04240).
2) 2-(alpha-Hydroxyethyl)thiamine diphosphate + Enzyme N6-(lipoyl)lysine <=> [Dihydrolipoyllysine-residue acetyltransferase] S-acetyldihydrolipoyllysine + Thiamin diphosphate (R03270, EC 1.2.4.1). Catalysed by pyruvate dehydrogenase E1 component: aceE.
3) [Dihydrolipoyllysine-residue acetyltransferase] S-acetyldihydrolipoyllysine <=> Acetyl-CoA + Enzyme N6-(dihydrolipoyl)lysine. Acetyl-CoA + Enzyme N6-(dihydrolipoyl)lysine <=> CoA + [Dihydrolipoyllysine-residue acetyltransferase] S-acetyldihydrolipoyllysine (R02569, EC 2.3.1.12). Catalysed by pyruvate dehydrogenase E2 component (dihydrolipoyllysine-residue acetyltransferase): aceF (RQP59_04245).
- Alternative to steps 1-3: Pyruvate => Acetyl-CoA. Pyruvate + CoA + NAD+ <=> Acetyl-CoA + CO2 + NADH + H+ (R00209, EC 1.2.1.104). Catalysed by pyruvate dehydrogenase E1 component: aceE; dihydrolipoyl dehydrogenase: lpdA; pyruvate dehydrogenase E2 component (dihydrolipoyllysine-residue acetyltransferase): aceF. Alternatively: 2 Reduced ferredoxin + Acetyl-CoA + CO2 + 2 H+ <=> 2 Oxidized ferredoxin + Pyruvate + CoA (R01196, EC 1.2.7.1). Catalysed by pyruvate-ferredoxin/flavodoxin oxidoreductase: nifJ (RQP59_12150). Alternatively: Pyruvate + CoA + Oxidized flavodoxin <=> Acetyl-CoA + CO2 + Reduced flavodoxin (R10866, EC 1.2.8.1). Catalysed by pyruvate-ferredoxin/flavodoxin oxidoreductase: nifJ.
4) Enzyme N6-(dihydrolipoyl)lysine <=> Enzyme N6-(lipoyl)lysine. Reaction R07618 (lpdA), as in step 6 of module M00009.

Further reactions
- Oxaloacetate => Phosphoenolpyruvate. ATP + Oxaloacetate <=> ADP + Phosphoenolpyruvate + CO2 (R00341, EC 4.1.1.49). Catalysed by phosphoenolpyruvate carboxykinase (ATP): pckA (RQP59_21915).

Modules complete in this genome
- Citrate cycle, first carbon oxidation, oxaloacetate => 2-oxoglutarate (M00010)
- Citrate cycle, second carbon oxidation, 2-oxoglutarate => oxaloacetate (M00011)
- Gluconeogenesis, oxaloacetate => fructose-6P (M00003)
- Citrate cycle (TCA cycle, Krebs cycle) (M00009)
- Pyruvate oxidation, pyruvate => acetyl-CoA (M00307)
